RNA polymerase - Nonlabens marinus
KEGG pathway nmf03020
Organism: Nonlabens marinus (Prokaryotes > Bacteria > Bacteroidota > Nonlabens)
Genes are placed on KEGG's reference pathway by orthology. The organism may not use every step.
Only part of this genome's gene assignments is listed here.
Class: Genetic Information Processing > Transcription

Genes
  NMS_0211: DNA-directed RNA polymerase subunit alpha [K03040; EC 2.7.7.6]
  NMS_1477: DNA-directed RNA polymerase subunit beta [K03043; EC 2.7.7.6]
  NMS_1478: DNA-directed RNA polymerase subunit beta' [K03046; EC 2.7.7.6]
